AGORA2 Streptococcus pasteurianus ATCC 43144: genome-scale metabolic model of Streptococcus pasteurianus ATCC 43144 (version 2.01)
AGORA2 reconstructs the metabolism of human-associated microbes: drafts from KBase/ModelSEED refined with the DEMETER pipeline (Heinken et al. 2023, PMID 36658342).

The model has 1803 reactions, 1554 metabolites and 603 genes. Metabolites by compartment: cytosol 1112, extracellular space 442.

Subsystems (reactions, genes):
- Exchange/demand reaction: 455, 110
- Transport, extracellular: 447, 112
- Drug metabolism: 173, 3
- Glycerophospholipid metabolism: 115, 12
- Fatty acid synthesis: 77, 3
- Cell wall biosynthesis: 48, 22
- Nucleotide interconversion: 47, 25
- Glycolysis/gluconeogenesis: 29, 32
- Pyrimidine synthesis: 23, 17
- Folate metabolism: 20, 12
- Valine, leucine, and isoleucine metabolism: 19, 11
- Peptide metabolism: 18, 2
- Methionine and cysteine metabolism: 17, 14
- NAD metabolism: 16, 11
- Arginine and proline metabolism: 15, 13
- Starch and sucrose metabolism: 14, 10
- Pyruvate metabolism: 13, 16
- Citric acid cycle: 12, 6
- Aminosugar metabolism: 12, 15
- Pentose phosphate pathway: 12, 15
- Purine synthesis: 11, 10
- Glycine, serine, alanine, and threonine metabolism: 11, 10
- Vitamin B6 metabolism: 10, 5
- CoA synthesis: 10, 8
- Ubiquinone and other terpenoid-quinone biosynthesis: 10, 1
- Vitamin B2 metabolism: 10, 9
- Histidine metabolism: 10, 11
- Phenylalanine metabolism: 10, 11
- Purine catabolism: 8, 8
- Galactose metabolism: 8, 13
- Pentose and glucuronate interconversions: 8, 6
- Terpenoid backbone biosynthesis: 8, 2
- Alanine and aspartate metabolism: 7, 8
- Thiamine metabolism: 7, 6
- Vitamin B12 metabolism: 6, 0
- Squalene and cholesterol synthesis: 5, 5
- Lysine metabolism: 4, 3
- Urea cycle: 4, 4
- Butanoate metabolism: 4, 7
- Nucleotide salvage pathway: 4, 4
- Glutathione metabolism: 4, 4
- Fructose and mannose metabolism: 4, 7
- Plant polysaccharide degradation: 4, 5
- Bile acid metabolism: 4, 1
- Glutamate metabolism: 4, 6
- Biotin metabolism: 3, 5
- Pyrimidine catabolism: 3, 3
- Tetrahydrobiopterin metabolism: 3, 3
- Cholesterol metabolism: 3, 2
- Lipopolysaccharide biosynthesis: 3, 3
- Inositol phosphate metabolism: 3, 1
- Tyrosine metabolism: 3, 6
- Unassigned: 3, 2
- Benzoate degradation: 2, 4
- Fatty acid oxidation: 2, 3
- Reactions with no subsystem: 2, 5
- Nucleotide sugar metabolism: 2, 2
- Propanoate metabolism: 2, 2
- ROS detoxification: 2, 2
- Ascorbate and aldarate metabolism: 1, 1
- Aminobenzoate degradation: 1, 1
- Heme synthesis: 1, 1
- tRNA Charging: 1, 1
- Miscellaneous: 1, 1
- Glyoxylate and dicarboxylate metabolism: 1, 1
- Oxidative phosphorylation: 1, 2
- Lipoate metabolism: 1, 1
- Sulfur metabolism: 1, 2
- Bile acid synthesis: 1, 0